Organism: Quercus lobata
Source: MapMan bin assignment (PLAZA 5.0)

Genes assigned to this bin (1):
- LOC115991837 (double-stranded DNA-binding family protein)

MapMan bin: Multi-process regulation > Programmed Cell Death (PCD) system > PCD regulatory factor (PDCD5)
Identifier: 27.2.8
Parent bin: Multi-process regulation > Programmed Cell Death (PCD) system
